D-Amino acid metabolism - Paracoccus aerodenitrificans
KEGG pathway paez00470
Organism: Paracoccus aerodenitrificans (Prokaryotes > Bacteria > Alphaproteobacteria > Paracoccus)
Projected from a reference pathway through KEGG orthologs, so not all of it need apply to this organism.
Class: Metabolism > Metabolism of other amino acids

## Hydroxyproline degradation, trans-4-hydroxy-L-proline => 2-oxoglutarate (module M00948, partly present)
(1) Hydroxyproline <=> cis-4-Hydroxy-D-proline (R03296, EC 5.1.1.8). Catalysed by 4-hydroxyproline epimerase: PAE61_15560.
(2) cis-4-Hydroxy-D-proline => 1-Pyrroline-4-hydroxy-2-carboxylate. Reaction R11428. No gene is listed for this step.
(3) 1-Pyrroline-4-hydroxy-2-carboxylate => 2,5-Dioxopentanoate. 1-Pyrroline-4-hydroxy-2-carboxylate + H2O <=> 2,5-Dioxopentanoate + Ammonia (R02280, EC 3.5.4.22). Catalysed by 1-pyrroline-4-hydroxy-2-carboxylate deaminase: PAE61_15545.
(4) 2,5-Dioxopentanoate => 2-Oxoglutarate. Reaction R00264. No gene is listed for this step.

## Further reactions
  D-Ornithine <=> 5-Amino-2-oxopentanoic acid. D-Ornithine + 2-Oxo acid <=> 5-Amino-2-oxopentanoic acid + D-Amino acid (R02459, EC 2.6.1.21). Catalysed by D-alanine transaminase: PAE61_03760.
  D-Arginine <=> 5-Guanidino-2-oxopentanoate. D-Arginine + 2-Oxo acid <=> 5-Guanidino-2-oxopentanoate + D-Amino acid (R02924, EC 2.6.1.21). Catalysed by D-alanine transaminase: PAE61_03760.
  L-Alanine <=> D-Alanine (R00401, EC 5.1.1.1). Catalysed by alanine racemase: alr (PAE61_11860).
  D-Alanine <=> Pyruvate. D-Alanine + 2-Oxoglutarate <=> Pyruvate + D-Glutamate (R01148, EC 2.6.1.21). Catalysed by D-alanine transaminase: PAE61_03760.
  D-Alanine => D-Alanyl-D-alanine. ATP + 2 D-Alanine <=> ADP + Orthophosphate + D-Alanyl-D-alanine (R01150, EC 6.3.2.4). Catalysed by D-alanine-D-alanine ligase: PAE61_13605.
  D-Alanine <=> Pyruvate. D-Amino acid + Pyruvate <=> 2-Oxo acid + D-Alanine (R01344, EC 2.6.1.21). Catalysed by D-alanine transaminase: PAE61_03760.
  D-Glutamine => D-Glutamate. D-Glutamine + H2O <=> D-Glutamate + Ammonia (R01579, EC 3.5.1.2). Catalysed by phosphoribosylformylglycinamidine synthase subunit PurQ / glutaminase: purQ (PAE61_04095).
  D-Glutamate => UDP-N-acetylmuramoyl-L-alanyl-D-glutamate. ATP + UDP-N-acetylmuramoyl-L-alanine + D-Glutamate <=> ADP + Orthophosphate + UDP-N-acetylmuramoyl-L-alanyl-D-glutamate (R02783, EC 6.3.2.9). Catalysed by UDP-N-acetylmuramoylalanine--D-glutamate ligase: murD (PAE61_12330).
  L-Glutamate <=> D-Glutamate (R00260, EC 5.1.1.3). Catalysed by glutamate racemase: PAE61_08985.
  D-Phenylalanine <=> Phenylpyruvate. D-Phenylalanine + 2-Oxoglutarate <=> Phenylpyruvate + D-Glutamate (R01582, EC 2.6.1.21). Catalysed by D-alanine transaminase: PAE61_03760.
  LL-2,6-Diaminoheptanedioate <=> meso-2,6-Diaminoheptanedioate (R02735, EC 5.1.1.7). Catalysed by diaminopimelate epimerase: dapF (PAE61_13820).
  meso-2,6-Diaminoheptanedioate => L-Lysine. meso-2,6-Diaminoheptanedioate <=> L-Lysine + CO2 (R00451, EC 4.1.1.20). Catalysed by diaminopimelate decarboxylase: lysA (PAE61_02630).
  D-Lysine => 6-Amino-2-oxohexanoate. D-Lysine + 2-Oxo acid <=> 6-Amino-2-oxohexanoate + D-Amino acid (R02851, EC 2.6.1.21). Catalysed by D-alanine transaminase: PAE61_03760.
